Trehalose biosynthesis in Actinomadura mexicana

Class: Glycan biosynthesis. Proteins placed by automatic annotation (unreviewed entries).

Member: trehalose-phosphatase (EC 3.1.3.12). Genes: SAMN06265355_10914 (A0A239AJ56)
  alpha,alpha-trehalose 6-phosphate + H2O = alpha,alpha-trehalose + phosphate [RHEA:23420]
Other members. Genes: SAMN06265355_1129 (A0A239C4R4)
